Lysine biosynthesis - Dysosmobacter welbionis
KEGG pathway obj00300
Organism: Dysosmobacter welbionis (Prokaryotes > Bacteria > Clostridia > Dysosmobacter)
Projected from a reference pathway through KEGG orthologs, so not all of it need apply to this organism.
Class: Metabolism > Amino acid metabolism

## Lysine biosynthesis, acetyl-DAP pathway, aspartate => lysine (module M00525, partly present)
1) L-Aspartate => 4-Phospho-L-aspartate. ATP + L-Aspartate <=> ADP + 4-Phospho-L-aspartate (R00480, EC 2.7.2.4). Catalysed by aspartate kinase: EIO64_17125.
2) 4-Phospho-L-aspartate => L-Aspartate 4-semialdehyde. L-Aspartate 4-semialdehyde + Orthophosphate + NADP+ <=> 4-Phospho-L-aspartate + NADPH + H+ (R02291, EC 1.2.1.11). Catalysed by aspartate-semialdehyde dehydrogenase: asd (EIO64_18155).
3) L-Aspartate 4-semialdehyde => (2S,4S)-4-Hydroxy-2,3,4,5-tetrahydrodipicolinate. L-Aspartate 4-semialdehyde + Pyruvate <=> (2S,4S)-4-Hydroxy-2,3,4,5-tetrahydrodipicolinate + H2O (R10147, EC 4.3.3.7). Catalysed by 4-hydroxy-tetrahydrodipicolinate synthase: dapA (EIO64_14610), dapA (EIO64_18165).
4) (2S,4S)-4-Hydroxy-2,3,4,5-tetrahydrodipicolinate => 2,3,4,5-Tetrahydrodipicolinate. 2,3,4,5-Tetrahydrodipicolinate + NAD+ + H2O <=> (2S,4S)-4-Hydroxy-2,3,4,5-tetrahydrodipicolinate + NADH + H+ (R04198, EC 1.17.1.8). Catalysed by 4-hydroxy-tetrahydrodipicolinate reductase: dapB (EIO64_14615). Alternatively: 2,3,4,5-Tetrahydrodipicolinate + NADP+ + H2O <=> (2S,4S)-4-Hydroxy-2,3,4,5-tetrahydrodipicolinate + NADPH + H+ (R04199, EC 1.17.1.8). Catalysed by 4-hydroxy-tetrahydrodipicolinate reductase: dapB.
5) 2,3,4,5-Tetrahydrodipicolinate => N-Acetyl-L-2-amino-6-oxopimelate. 2,3,4,5-Tetrahydrodipicolinate + Acetyl-CoA + H2O <=> N-Acetyl-L-2-amino-6-oxopimelate + CoA (R04364, EC 2.3.1.89). Catalysed by tetrahydrodipicolinate N-acetyltransferase: dapD (EIO64_14620).
6) N-Acetyl-L-2-amino-6-oxopimelate => N6-Acetyl-LL-2,6-diaminoheptanedioate. Reaction R04467. No gene is listed for this step.
7) N6-Acetyl-LL-2,6-diaminoheptanedioate <=> LL-2,6-Diaminoheptanedioate. Reaction R02733. No gene is listed for this step.
8) LL-2,6-Diaminoheptanedioate <=> meso-2,6-Diaminoheptanedioate (R02735, EC 5.1.1.7). Catalysed by diaminopimelate epimerase: dapF (EIO64_15310).
9) meso-2,6-Diaminoheptanedioate => L-Lysine. meso-2,6-Diaminoheptanedioate <=> L-Lysine + CO2 (R00451, EC 4.1.1.20). Catalysed by diaminopimelate decarboxylase: EIO64_00190.

## Further reactions
2-Oxoadipate <=> L-2-Aminoadipate. L-2-Aminoadipate + 2-Oxoglutarate <=> 2-Oxoadipate + L-Glutamate (R01939, EC 2.6.1.39). Catalysed by 2-aminoadipate transaminase: EIO64_13090.
N-Succinyl-2-L-amino-6-oxoheptanedioate <=> N-Succinyl-LL-2,6-diaminoheptanedioate. N-Succinyl-LL-2,6-diaminoheptanedioate + 2-Oxoglutarate <=> N-Succinyl-2-L-amino-6-oxoheptanedioate + L-Glutamate (R04475, EC 2.6.1.17). Catalysed by acetylornithine/N-succinyldiaminopimelate aminotransferase: EIO64_12020.
meso-2,6-Diaminoheptanedioate => UDP-N-acetylmuramoyl-L-alanyl-gamma-D-glutamyl-meso-2,6-diaminopimelate. ATP + UDP-N-acetylmuramoyl-L-alanyl-D-glutamate + meso-2,6-Diaminoheptanedioate <=> ADP + Orthophosphate + UDP-N-acetylmuramoyl-L-alanyl-gamma-D-glutamyl-meso-2,6-diaminopimelate (R02788, EC 6.3.2.13). Catalysed by UDP-N-acetylmuramoyl-L-alanyl-D-glutamate--2,6-diaminopimelate ligase: EIO64_05770.
UDP-N-acetylmuramoyl-L-alanyl-gamma-D-glutamyl-meso-2,6-diaminopimelate => UDP-N-acetylmuramoyl-L-alanyl-D-glutamyl-6-carboxy-L-lysyl-D-alanyl-D-alanine. ATP + UDP-N-acetylmuramoyl-L-alanyl-gamma-D-glutamyl-meso-2,6-diaminopimelate + D-Alanyl-D-alanine <=> ADP + Orthophosphate + UDP-N-acetylmuramoyl-L-alanyl-D-glutamyl-6-carboxy-L-lysyl-D-alanyl-D-alanine (R04617, EC 6.3.2.10). Catalysed by UDP-N-acetylmuramoyl-tripeptide--D-alanyl-D-alanine ligase: EIO64_17080.
L-Homoserine <=> L-Aspartate 4-semialdehyde. L-Homoserine + NAD+ <=> L-Aspartate 4-semialdehyde + NADH + H+ (R01773, EC 1.1.1.3). Catalysed by homoserine dehydrogenase: EIO64_16595, EIO64_17120.
L-Homoserine <=> L-Aspartate 4-semialdehyde. L-Homoserine + NADP+ <=> L-Aspartate 4-semialdehyde + NADPH + H+ (R01775, EC 1.1.1.3). Catalysed by homoserine dehydrogenase: EIO64_16595, EIO64_17120.
